MapMan bin: Solute transport > carrier-mediated transport > APC superfamily > NCS-1 family > nucleobase cation transporter (PLUTO)
Species: Avicennia marina
Database: MapMan bin assignment (PLAZA 5.0)
Identifier: 24.2.3.2.1
Parent bin: Solute transport > carrier-mediated transport > APC superfamily > NCS-1 family

Genes assigned to this bin (1):
- MSTRG.19206
